S-adenosyl-L-methionine biosynthesis in Actinidia chinensis var. chinensis

Class: Amino-acid biosynthesis. Proteins placed by automatic annotation (unreviewed entries).

Sub-pathway: S-adenosyl-L-methionine from L-methionine
Step 1 of 1: methionine adenosyltransferase (EC 2.5.1.6). Genes: CEY00_Acc33237 (A0A2R6P4P6), CEY00_Acc22913 (A0A2R6Q3V2), CEY00_Acc19715 (A0A2R6QDP9), CEY00_Acc08519 (A0A2R6R800), CEY00_Acc06640 (A0A2R6RFS8), CEY00_Acc03176 (A0A2R6RSB7)
  L-methionine + ATP + H2O = S-adenosyl-L-methionine + phosphate + diphosphate [RHEA:21080]
